16S rRNA modification in Zobellia galactanivorans DsiJT

Genome GCF_000973105.1 (Bacteroidota); 10 of 16 orthologous groups present.

- RsmA, 16S rRNA A1518 and A1519 N6-dimethyltransferase RsmA/KsgA/DIM1 (COG0030; EC 2.1.1.182): ZOBGAL_RS10050 (WP_013993485.1, 287 aa)
  adenosine(1518)/adenosine(1519) in 16S rRNA + 4 S-adenosyl-L-methionine = N(6)-dimethyladenosine(1518)/N(6)-dimethyladenosine(1519) in 16S rRNA + 4 S-adenosyl-L-homocysteine + 4 H(+)
- RsmB, 16S rRNA C967 or C1407 C5-methylase, RsmB/RsmF family (COG0144; EC 2.1.1.176): ZOBGAL_RS00450 (WP_013991477.1, 403 aa)
  cytidine(967) in 16S rRNA + S-adenosyl-L-methionine = 5-methylcytidine(967) in 16S rRNA + S-adenosyl-L-homocysteine + H(+)
- RsmD, 16S rRNA G966 N2-methylase RsmD (COG0742; EC 2.1.1.171): ZOBGAL_RS02255 (WP_013991871.1, 184 aa)
  guanosine(966) in 16S rRNA + S-adenosyl-L-methionine = N(2)-methylguanosine(966) in 16S rRNA + S-adenosyl-L-homocysteine + H(+)
- RsmE, 16S rRNA U1498 N3-methylase RsmE (COG1385; EC 2.1.1.193): ZOBGAL_RS17560 (WP_013995060.1, 235 aa)
  uridine(1498) in 16S rRNA + S-adenosyl-L-methionine = N(3)-methyluridine(1498) in 16S rRNA + S-adenosyl-L-homocysteine + H(+)
- RsmG, 16S rRNA G527 N7-methylase RsmG (COG0357; EC 2.1.1.170): ZOBGAL_RS03545 (WP_013992132.1, 211 aa)
  guanosine(527) in 16S rRNA + S-adenosyl-L-methionine = N(7)-methylguanosine(527) in 16S rRNA + S-adenosyl-L-homocysteine
- RmsH, 16S rRNA C1402 N4-methylase RsmH (COG0275; EC 2.1.1.199): ZOBGAL_RS03780 (WP_013992178.1, 299 aa)
  cytidine(1402) in 16S rRNA + S-adenosyl-L-methionine = N(4)-methylcytidine(1402) in 16S rRNA + S-adenosyl-L-homocysteine + H(+)
- RsmI, 16S rRNA C1402 (ribose-2'-O) methylase RsmI (COG0313; EC 2.1.1.198): ZOBGAL_RS00015 (WP_013991388.1, 241 aa), ZOBGAL_RS07275 (WP_013992894.1, 223 aa)
  cytidine(1402) in 16S rRNA + S-adenosyl-L-methionine = 2'-O-methylcytidine(1402) in 16S rRNA + S-adenosyl-L-homocysteine + H(+)
- RimM, 16S rRNA maturation factor RimM (COG0806): ZOBGAL_RS10280 (WP_013993533.1, 176 aa)
- RsuA, 16S rRNA U516 or 23S rRNA U2605 pseudouridylate synthase RsuA (COG1187; EC 5.4.99.19): ZOBGAL_RS05860 (WP_046287369.1, 281 aa), ZOBGAL_RS13995 (WP_013994301.1, 242 aa), ZOBGAL_RS19735 (WP_013995513.1, 197 aa)
  uridine(516) in 16S rRNA = pseudouridine(516) in 16S rRNA
- YbeY, 16S rRNA maturation RNase YbeY (COG0319): ZOBGAL_RS08135 (WP_013993077.1, 139 aa)
Not found in this genome: RsmC (COG2813), IMP4 (COG2136), Nop10 (COG2260), Tsr3 (COG2042), GAR1 (COG3277), RlmE (COG0293)
